Coenzyme A biosynthesis in Sphingomonas desiccabilis

Class: Cofactor biosynthesis. Proteins placed by automatic annotation (unreviewed entries).

Sub-pathway: CoA from (R)-pantothenate
Step 1 of 5: pantothenate kinase (EC 2.7.1.33). Genes: coaX (EO081_05430, A0A4Q2IWS9)
  (R)-pantothenate + ATP = (R)-4'-phosphopantothenate + ADP + H(+) [RHEA:16373]
Step 3 of 5: phosphopantothenoylcysteine decarboxylase (EC 4.1.1.36); phosphopantothenate--cysteine ligase (CTP) (EC 6.3.2.5). Genes: coaBC (EO081_03365, A0A4V1QPR5)
  N-[(R)-4-phosphopantothenoyl]-L-cysteine + H(+) = (R)-4'-phosphopantetheine + CO2 [RHEA:16793]
  (R)-4'-phosphopantothenate + L-cysteine + CTP = N-[(R)-4-phosphopantothenoyl]-L-cysteine + CMP + diphosphate + H(+) [RHEA:19397]
Step 4 of 5: pantetheine-phosphate adenylyltransferase (EC 2.7.7.3). Genes: coaD (EO081_11820, A0A4V1QP44)
  (R)-4'-phosphopantetheine + ATP + H(+) = 3'-dephospho-CoA + diphosphate [RHEA:19801]
Step 5 of 5: dephospho-CoA kinase (EC 2.7.1.24). Genes: coaE (EO081_14135, A0A4Q2IQI9)
  3'-dephospho-CoA + ATP = ADP + CoA + H(+) [RHEA:18245]
